Organism: Rhododendron williamsianum. Proteins placed by automatic annotation (unreviewed entries).

Sub-pathway: sulfite from sulfate
Step 2 of 3: adenylyl-sulfate kinase (EC 2.7.1.25). Genes: C3L33_01305 (A0A6A4MJW5)
  adenosine 5'-phosphosulfate + ATP = 3'-phosphoadenylyl sulfate + ADP + H(+) [RHEA:24152]

Pathway: hydrogen sulfide biosynthesis (sulfur metabolism) in Rhododendron williamsianum.
